CTP biosynthesis via de novo pathway in Xanthobacter versatilis

Class: Pyrimidine metabolism. Proteins placed by automatic annotation (unreviewed entries).

Sub-pathway: UDP from UMP (UMPK route)
Step 1 of 1: UMP kinase (EC 2.7.4.22). Genes: pyrH (Xaut_4437, A7INR4)
  UMP + ATP = UDP + ADP [RHEA:24400]

Sub-pathway: CTP from UDP
Step 2 of 2: CTP synthase (glutamine hydrolyzing) (EC 6.3.4.2). Genes: pyrG (Xaut_4200, A7IN28)
  UTP + L-glutamine + ATP + H2O = CTP + L-glutamate + ADP + phosphate + 2 H(+) [RHEA:26426]
  L-glutamine + H2O = L-glutamate + NH4(+) [RHEA:15889]
  UTP + NH4(+) + ATP = CTP + ADP + phosphate + 2 H(+) [RHEA:16597]
